Agmatine biosynthesis in Bacteroides graminisolvens DSM 19988 = JCM 15093

Class: Amine and polyamine biosynthesis. Proteins placed by automatic annotation (unreviewed entries).

Sub-pathway: agmatine from L-arginine
Step 1 of 1: arginine decarboxylase (EC 4.1.1.19). Genes: speA (JCM15093_269, A0A069CYH2)
  L-arginine + H(+) = agmatine + CO2 [RHEA:17641]
